One subsystem of AGORA2 Actinomyces europaeus UMB0652 ERR1203664 17957 1 76 1, a genome-scale metabolic model of Actinomyces europaeus UMB0652 ERR1203664 17957 1 76 1, version 2.01: 22 reactions and 9 genes.

1. (R)-2,3-Dihydroxy-3-methylpentanoate:NADP+ oxidoreductase, EC 1.1.1.86
   (R)-2,3-Dihydroxy-3-methylpentanoate + NADP+ <=> (R)-3-Hydroxy-3-methyl-2-oxopentanoate + H+ + NADPH  (cytosol)
   Genes: CJ185_RS08070

2. (S)-2-Aceto-2-hydroxybutanoate isomerase, EC 1.1.1.86, 5.4.99.3
   (S)-2-Aceto-2-hydroxybutanoate <=> (R)-3-Hydroxy-3-methyl-2-oxopentanoate  (cytosol)
   Genes: CJ185_RS08070

3. 3-methylbutanoyl-CoA:enzyme N6-(dihydrolipoyl)lysine, EC 2.3.1.168
   dihydrolipoamide + Isovaleryl-CoA <=> S-(2-Methylbutanoyl)-dihydrolipoamide + CoA  (cytosol)
   Genes: CJ185_RS00620

4. (S)-2-methylbutanoyl-CoA:enzyme N6-(dihydrolipoyl)lysine S-(2-methylbutanoyl)transferase, EC 2.3.1.168
   2-methylbutanoyl-CoA(4-) + dihydrolipoamide <=> S-(2-Methylbutanoyl)-dihydrolipoamide + CoA  (cytosol)
   Genes: CJ185_RS00620

5. acyl-CoA dehydrogenase (Isobutiryl-CoA), EC 1.3.8.1
   2 isobutyryl-CoA(4-) + O2 => 2 2-Methylprop-2-enoyl-CoA + 2 H2O  (cytosol)
   Genes: CJ185_RS06400

6. dihydroxy-acid dehydratase (2,3-dihydroxy-3-methylbutanoate), EC 4.2.1.9
   (R)-2,3-Dihydroxy-3-methylbutanoate => 3-methyl-2-oxobutanoate + H2O  (cytosol)
   Genes: CJ185_RS08090

7. Valine Transaminase, EC 2.6.1.42, 2.6.1.6
   2-Oxoglutarate + L-valine <=> 3-methyl-2-oxobutanoate + L-glutamate  (cytosol)
   Genes: CJ185_RS08080

8. Isoleucine Transaminase, EC 2.6.1.42
   2-Oxoglutarate + L-isoleucine <=> 3-methyl-2-oxopentanoate + L-glutamate  (cytosol)
   Genes: CJ185_RS08080

9. 2-oxoisovalerate dehydrogenase (acylating; 3-methyl-2-oxopentanoate), EC 1.2.1.25
   3-methyl-2-oxopentanoate + CoA + NAD+ => 2-methylbutanoyl-CoA(4-) + CO2 + NADH  (cytosol)

10. (S)-2-methylbutanoyl-CoA:oxygen 2,3-oxidoreductase, EC 1.3.8.1
   2 2-methylbutanoyl-CoA(4-) + O2 => 2 2-methylcrotonoyl-CoA(4-) + 2 H2O  (cytosol)
   Genes: CJ185_RS06400

11. Leucine Transaminase, EC 2.6.1.42, 2.6.1.6, 2.6.1.67
   2-Oxoglutarate + L-leucine <=> 4-methyl-2-oxopentanoate + L-glutamate  (cytosol)
   Genes: CJ185_RS08080

12. Dihydroxy-acid dehydratase (2,3-dihydroxy-3-methylpentanoate), EC 4.2.1.9
   (R)-2,3-Dihydroxy-3-methylpentanoate => 3-methyl-2-oxopentanoate + H2O  (cytosol)
   Genes: CJ185_RS08090

13. 2-methylpropanoyl-coa[c]:enzyme N6-(dihydrolipoyl)lysine, EC 2.3.1.168
   dihydrolipoamide + isobutyryl-CoA(4-) <=> S-(2-Methylpropanoyl)-dihydrolipoamide + CoA  (cytosol)
   Genes: CJ185_RS00620

14. ketol-acid reductoisomerase (2,3-dihydroxy-3-methylbutanoate), EC 1.1.1.86
   (R)-2,3-Dihydroxy-3-methylbutanoate + NADP+ <=> (S)-2-Acetolactate + H+ + NADPH  (cytosol)
   Genes: CJ185_RS08070

15. 2-Acetolactate pyruvate-lyase (carboxylating), EC 2.2.1.6
   (S)-2-Acetolactate + Thiamine diphosphate <=> Hydroxy ethyl Thiamin diphosphate + Pyruvate  (cytosol)
   Genes: CJ185_RS08065 and CJ185_RS08060

16. (S)-2-Aceto-2-hydroxybutanoate pyruvate-lyase (carboxylating), EC 2.2.1.6
   2-Oxobutanoate + Hydroxy ethyl Thiamin diphosphate <=> (S)-2-Aceto-2-hydroxybutanoate + Thiamine diphosphate  (cytosol)
   Genes: CJ185_RS08060 and CJ185_RS08065

17. pyruvatethiamin diphosphate acetaldehydetransferase, EC 2.2.1.6
   H+ + Pyruvate + Thiamine diphosphate => CO2 + Hydroxy ethyl Thiamin diphosphate  (cytosol)
   Genes: (CJ185_RS08060 and CJ185_RS08065) or CJ185_RS08415

18. Lipoamide synthase, EC 1.2.4.1
   S-Acetyldihydrolipoamide + Thiamine diphosphate => Hydroxy ethyl Thiamin diphosphate + lipoamide  (cytosol)
   Genes: CJ185_RS08415

19. (S)-2-Acetolactate isomerase, EC 5.4.99.3, 1.1.1.86
   (S)-2-Acetolactate <=> 2-Oxo-3-hydroxyisovalerate  (cytosol)
   Genes: CJ185_RS08070

20. ketol-acid reductoisomerase (2,3-dihydroxy-3-methylbutanoate), EC 1.1.1.86
   (R)-2,3-Dihydroxy-3-methylbutanoate + NADP+ <=> 2-Oxo-3-hydroxyisovalerate + H+ + NADPH  (cytosol)
   Genes: CJ185_RS08070

21. methylmalonate-semialdehyde dehydrogenase, EC 1.2.1.27
   2-methyl-3-oxopropanoate + CoA + NAD+ => CO2 + NADH + Propanoyl-CoA  (cytosol)
   Genes: CJ185_RS04410

22. methylmalonate-semialdehyde dehydrogenase (malonic semialdehyde), EC 1.2.1.27
   CoA + 3-oxopropanoate + NAD+ => Acetyl-CoA + CO2 + NADH  (cytosol)
   Genes: CJ185_RS04410

Subsystem: Valine, leucine, and isoleucine metabolism